3-deoxy-D-manno-octulosonate biosynthesis in Parazoarcus communis SWub3 = DSM 12120

Class: Carbohydrate biosynthesis. Proteins placed by automatic annotation (unreviewed entries).

Sub-pathway: 3-deoxy-D-manno-octulosonate from D-ribulose 5-phosphate
Step 2 of 3: 3-deoxy-8-phosphooctulonate synthase (EC 2.5.1.55). Genes: kdsA (DNK49_11665, A0A323UTF9)
  D-arabinose 5-phosphate + phosphoenolpyruvate + H2O = 3-deoxy-alpha-D-manno-2-octulosonate-8-phosphate + phosphate [RHEA:14053]
